# ORGLA02G0327800 targets

Organism: Oryza glaberrima
Source: PlantRegMap

Genes with the motif in their promoter (1079):
EPlOGLG00000000075, EPlOGLG00000000746, EPlOGLG00000000753, EPlOGLG00000000833, EPlOGLG00000001022, EPlOGLG00000001023, EPlOGLG00000001162, EPlOGLG00000001186, EPlOGLG00000001395, EPlOGLG00000001723, EPlOGLG00000001762, EPlOGLG00000001784, EPlOGLG00000001834, EPlOGLG00000001915, EPlOGLG00000001940, EPlOGLG00000001954, EPlOGLG00000001993, EPlOGLG00000002028, EPlOGLG00000002116, EPlOGLG00000002404, EPlOGLG00000002463, EPlOGLG00000002533, EPlOGLG00000002831, EPlOGLG00000002873, EPlOGLG00000003090,
EPlOGLG00000003093, EPlOGLG00000003156, EPlOGLG00000003385, EPlOGLG00000003489, EPlOGLG00000003935, EPlOGLG00000004208, EPlOGLG00000004311, EPlOGLG00000004453, EPlOGLG00000004650, EPlOGLG00000004895, EPlOGLG00000005363, EPlOGLG00000005627, EPlOGLG00000005661, EPlOGLG00000006110, EPlOGLG00000006140, EPlOGLG00000006268, EPlOGLG00000006667, EPlOGLG00000006745, EPlOGLG00000006822, EPlOGLG00000006980, EPlOGLG00000007051, EPlOGLG00000007109, EPlOGLG00000007195, EPlOGLG00000007257, EPlOGLG00000007459,
EPlOGLG00000007651, EPlOGLG00000007946, EPlOGLG00000008473, EPlOGLG00000008671, EPlOGLG00000008776, EPlOGLG00000009046, EPlOGLG00000009103, EPlOGLG00000009255, EPlOGLG00000009553, EPlOGLG00000009584, EPlOGLG00000009610, EPlOGLG00000009656, EPlOGLG00000009767, EPlOGLG00000009933, EPlOGLG00000010093, EPlOGLG00000010263, EPlOGLG00000010417, EPlOGLG00000010485, EPlOGLG00000010562, EPlOGLG00000010665, EPlOGLG00000010695, EPlOGLG00000010950, EPlOGLG00000011464, EPlOGLG00000011699, EPlOGLG00000011713,
EPlOGLG00000011892, EPlOGLG00000011903, EPlOGLG00000011915, EPlOGLG00000011944, EPlOGLG00000011961, EPlOGLG00000012031, EPlOGLG00000012048, EPlOGLG00000012074, EPlOGLG00000012137, EPlOGLG00000012148, EPlOGLG00000012152, EPlOGLG00000012369, EPlOGLG00000012600, EPlOGLG00000012622, EPlOGLG00000012900, EPlOGLG00000012902, EPlOGLG00000013039, EPlOGLG00000013136, EPlOGLG00000013289, EPlOGLG00000013362, EPlOGLG00000013522, EPlOGLG00000013771, EPlOGLG00000013886, EPlOGLG00000013945, EPlOGLG00000014031,
EPlOGLG00000014226, EPlOGLG00000014278, EPlOGLG00000014384, EPlOGLG00000014505, EPlOGLG00000014673, EPlOGLG00000014830, EPlOGLG00000014956, EPlOGLG00000015070, EPlOGLG00000015096, EPlOGLG00000015111, EPlOGLG00000015127, EPlOGLG00000015430, EPlOGLG00000015484, EPlOGLG00000015502, EPlOGLG00000015735, EPlOGLG00000015954, EPlOGLG00000015974, EPlOGLG00000016019, EPlOGLG00000016074, EPlOGLG00000016093, EPlOGLG00000016327, EPlOGLG00000016472, EPlOGLG00000016990, EPlOGLG00000017099, EPlOGLG00000017122,
EPlOGLG00000017257, EPlOGLG00000017458, EPlOGLG00000017613, EPlOGLG00000017817, EPlOGLG00000018158, EPlOGLG00000018470, EPlOGLG00000018604, EPlOGLG00000018635, EPlOGLG00000018647, EPlOGLG00000018668, EPlOGLG00000018780, EPlOGLG00000018818, EPlOGLG00000018868, EPlOGLG00000018939, EPlOGLG00000018956, EPlOGLG00000018971, EPlOGLG00000019111, EPlOGLG00000019207, EPlOGLG00000019214, EPlOGLG00000019247, EPlOGLG00000019280, EPlOGLG00000019291, EPlOGLG00000019329, EPlOGLG00000019347, EPlOGLG00000019440,
EPlOGLG00000019494, EPlOGLG00000019643, EPlOGLG00000019758, EPlOGLG00000019830, EPlOGLG00000019871, EPlOGLG00000020031, EPlOGLG00000020064, EPlOGLG00000020091, EPlOGLG00000020099, EPlOGLG00000020110, EPlOGLG00000020121, EPlOGLG00000020131, EPlOGLG00000020192, EPlOGLG00000020199, EPlOGLG00000020203, EPlOGLG00000020276, EPlOGLG00000020287, EPlOGLG00000020291, EPlOGLG00000020293, EPlOGLG00000020299, EPlOGLG00000020383, EPlOGLG00000020533, EPlOGLG00000020535, EPlOGLG00000020538, EPlOGLG00000020540,
EPlOGLG00000020542, EPlOGLG00000020543, EPlOGLG00000020547, EPlOGLG00000020548, EPlOGLG00000020552, EPlOGLG00000020553, EPlOGLG00000020573, EPlOGLG00000020849, EPlOGLG00000021229, EPlOGLG00000021284, EPlOGLG00000021484, EPlOGLG00000021552, EPlOGLG00000021707, EPlOGLG00000021759, EPlOGLG00000022037, EPlOGLG00000022080, EPlOGLG00000022493, EPlOGLG00000022582, EPlOGLG00000022818, EPlOGLG00000022823, EPlOGLG00000023101, EPlOGLG00000023107, EPlOGLG00000023174, EPlOGLG00000023209, EPlOGLG00000023215,
EPlOGLG00000023357, EPlOGLG00000023736, EPlOGLG00000023775, EPlOGLG00000023785, EPlOGLG00000023820, EPlOGLG00000023927, EPlOGLG00000023946, EPlOGLG00000024010, EPlOGLG00000024570, EPlOGLG00000024875, EPlOGLG00000025050, EPlOGLG00000025442, EPlOGLG00000025942, EPlOGLG00000025967, EPlOGLG00000026333, EPlOGLG00000026450, EPlOGLG00000026513, EPlOGLG00000026719, EPlOGLG00000026738, EPlOGLG00000026883, EPlOGLG00000026932, EPlOGLG00000027006, EPlOGLG00000027080, EPlOGLG00000027091, EPlOGLG00000027220,
EPlOGLG00000027315, EPlOGLG00000027366, EPlOGLG00000027579, EPlOGLG00000027665, EPlOGLG00000027732, EPlOGLG00000028219, EPlOGLG00000028334, EPlOGLG00000028370, EPlOGLG00000028397, EPlOGLG00000028576, EPlOGLG00000028637, EPlOGLG00000028641, EPlOGLG00000028642, EPlOGLG00000028736, EPlOGLG00000029140, EPlOGLG00000029293, EPlOGLG00000029354, EPlOGLG00000029391, EPlOGLG00000029392, EPlOGLG00000029400, EPlOGLG00000029426, EPlOGLG00000029517, EPlOGLG00000029583, EPlOGLG00000029614, EPlOGLG00000029641,
EPlOGLG00000029948, EPlOGLG00000029973, EPlOGLG00000030106, EPlOGLG00000030162, EPlOGLG00000030212, EPlOGLG00000030238, EPlOGLG00000030239, EPlOGLG00000030245, EPlOGLG00000030289, EPlOGLG00000030428, EPlOGLG00000030611, EPlOGLG00000030823, EPlOGLG00000031125, EPlOGLG00000031257, EPlOGLG00000031831, EPlOGLG00000031836, EPlOGLG00000031935, EPlOGLG00000031942, EPlOGLG00000032204, EPlOGLG00000032207, EPlOGLG00000032221, EPlOGLG00000032223, EPlOGLG00000032226, EPlOGLG00000032228, EPlOGLG00000032243,
EPlOGLG00000032247, EPlOGLG00000032255, EPlOGLG00000032264, EPlOGLG00000032342, EPlOGLG00000032645, EPlOGLG00000032662, EPlOGLG00000032718, EPlOGLG00000032745, EPlOGLG00000032871, EPlOGLG00000033181, EPlOGLG00000033377, EPlOGLG00000033431, EPlOGLG00000033479, EPlOGLG00000033541, EPlOGLG00000033568, EPlOGLG00000033614, EPlOGLG00000033721, EPlOGLG00000033803, EPlOGLG00000033900, EPlOGLG00000033916, EPlOGLG00000033948, EPlOGLG00000034108, EPlOGLG00000034141, EPlOGLG00000034175, EPlOGLG00000034184,
EPlOGLG00000034304, EPlOGLG00000034427, EPlOGLG00000034428, EPlOGLG00000034519, EPlOGLG00000034728, EPlOGLG00000034805, EPlOGLG00000034994, EPlOGLG00000034995, EPlOGLG00000035059, EPlOGLG00000035108, EPlOGLG00000035239, EPlOGLG00000035283, EPlOGLG00000035315, EPlOGLG00000035612, EPlOGLG00000035953, EPlOGLG00000036119, EPlOGLG00000036122, EPlOGLG00000036269, EPlOGLG00000036414, EPlOGLG00000036415, EPlOGLG00000036462, EPlOGLG00000036912, EPlOGLG00000036980, EPlOGLG00000037088, EPlOGLG00000037353,
EPlOGLG00000037559, EPlOGLG00000037615, EPlOGLG00000037616, EPlOGLG00000037631, EPlOGLG00000037690, EPlOGLG00000038123, EPlOGLG00000038194, EPlOGLG00000038302, EPlOGLG00000038303, EPlOGLG00000038542, EPlOGLG00000038654, EPlOGLG00000038732, EPlOGLG00000038795, EPlOGLG00000039087, EPlOGLG00000039490, EPlOGLG00000039497, EPlOGLG00000039534, EPlOGLG00000039582, EPlOGLG00000039614, EPlOGLG00000039656, EPlOGLG00000039753, EPlOGLG00000039834, EPlOGLG00000039835, EPlOGLG00000039909, EPlOGLG00000040027,
EPlOGLG00000040381, EPlOGLG00000040383, EPlOGLG00000040409, EPlOGLG00000040430, EPlOGLG00000040645, EPlOGLG00000040647, EPlOGLG00000040878, EPlOGLG00000041145, EPlOGLG00000041156, MENG, ORGLA01G0000200, ORGLA01G0003100, ORGLA01G0012800, ORGLA01G0014600, ORGLA01G0023900, ORGLA01G0025400, ORGLA01G0027800, ORGLA01G0028700, ORGLA01G0034200, ORGLA01G0034600, ORGLA01G0042900, ORGLA01G0046700, ORGLA01G0049200, ORGLA01G0050400, ORGLA01G0051800,
ORGLA01G0053800, ORGLA01G0057500, ORGLA01G0058000, ORGLA01G0058700, ORGLA01G0063000, ORGLA01G0065200, ORGLA01G0068900, ORGLA01G0081700, ORGLA01G0085700, ORGLA01G0086500, ORGLA01G0106100, ORGLA01G0112700, ORGLA01G0114300, ORGLA01G0115400, ORGLA01G0115500, ORGLA01G0116500, ORGLA01G0132000, ORGLA01G0140100, ORGLA01G0144100, ORGLA01G0145300, ORGLA01G0146400, ORGLA01G0147700, ORGLA01G0153000, ORGLA01G0153900, ORGLA01G0160000,
ORGLA01G0165600, ORGLA01G0171400, ORGLA01G0171900, ORGLA01G0172800, ORGLA01G0175300, ORGLA01G0176300, ORGLA01G0179400, ORGLA01G0183000, ORGLA01G0187200, ORGLA01G0192000, ORGLA01G0192500, ORGLA01G0196700, ORGLA01G0210300, ORGLA01G0216500, ORGLA01G0219300, ORGLA01G0220200, ORGLA01G0224800, ORGLA01G0226800, ORGLA01G0227000, ORGLA01G0233500, ORGLA01G0239700, ORGLA01G0241300, ORGLA01G0242300, ORGLA01G0244200, ORGLA01G0249500,
ORGLA01G0249600, ORGLA01G0250300, ORGLA01G0253600, ORGLA01G0257900, ORGLA01G0259000, ORGLA01G0259600, ORGLA01G0269500, ORGLA01G0280000, ORGLA01G0283000, ORGLA01G0285300, ORGLA01G0289100, ORGLA01G0295100, ORGLA01G0300300, ORGLA01G0306600, ORGLA01G0310600, ORGLA01G0313400, ORGLA01G0324700, ORGLA01G0327500, ORGLA01G0327600, ORGLA01G0330700, ORGLA01G0333400, ORGLA01G0349600, ORGLA01G0357800, ORGLA01G0361900, ORGLA01G0369700,
ORGLA01G0369900, ORGLA01G0371000, ORGLA01G0379300, ORGLA01G0394100, ORGLA01G0395900, ORGLA01G0404800, ORGLA01G0412700, ORGLA02G0001200, ORGLA02G0007300, ORGLA02G0009300, ORGLA02G0011000, ORGLA02G0012700, ORGLA02G0015800, ORGLA02G0018500, ORGLA02G0023000, ORGLA02G0029200, ORGLA02G0030400, ORGLA02G0030800, ORGLA02G0032200, ORGLA02G0033700, ORGLA02G0036300, ORGLA02G0036700, ORGLA02G0036900, ORGLA02G0037600, ORGLA02G0037700,
ORGLA02G0048300, ORGLA02G0053300, ORGLA02G0053900, ORGLA02G0055600, ORGLA02G0059000, ORGLA02G0064800, ORGLA02G0068000, ORGLA02G0070000, ORGLA02G0070100, ORGLA02G0113600, ORGLA02G0115700, ORGLA02G0116900, ORGLA02G0118600, ORGLA02G0132200, ORGLA02G0133600, ORGLA02G0134200, ORGLA02G0135000, ORGLA02G0146000, ORGLA02G0151100, ORGLA02G0152600, ORGLA02G0163300, ORGLA02G0163700, ORGLA02G0171900, ORGLA02G0172000, ORGLA02G0175000,
ORGLA02G0175100, ORGLA02G0178600, ORGLA02G0187500, ORGLA02G0197700, ORGLA02G0198200, ORGLA02G0203500, ORGLA02G0206700, ORGLA02G0215400, ORGLA02G0219200, ORGLA02G0221800, ORGLA02G0222700, ORGLA02G0223600, ORGLA02G0224800, ORGLA02G0226600, ORGLA02G0231200, ORGLA02G0236700, ORGLA02G0248100, ORGLA02G0249500, ORGLA02G0254100, ORGLA02G0254200, ORGLA02G0262500, ORGLA02G0266200, ORGLA02G0270200, ORGLA02G0277500, ORGLA02G0277900,
ORGLA02G0279800, ORGLA02G0299100, ORGLA02G0300200, ORGLA02G0300600, ORGLA02G0303800, ORGLA02G0307100, ORGLA02G0309300, ORGLA02G0310300, ORGLA02G0312800, ORGLA02G0326800, ORGLA02G0336800, ORGLA02G0338200, ORGLA02G0340900, ORGLA02G0344100, ORGLA02G0350900, ORGLA02G0353300, ORGLA02G0360500, ORGLA03G0015200, ORGLA03G0018900, ORGLA03G0019400, ORGLA03G0024100, ORGLA03G0027400, ORGLA03G0027700, ORGLA03G0030200, ORGLA03G0032500,
ORGLA03G0034200, ORGLA03G0037400, ORGLA03G0037500, ORGLA03G0037800, ORGLA03G0038600, ORGLA03G0042200, ORGLA03G0050800, ORGLA03G0051600, ORGLA03G0054800, ORGLA03G0056900, ORGLA03G0063500, ORGLA03G0064500, ORGLA03G0066000, ORGLA03G0069200, ORGLA03G0078600, ORGLA03G0082900, ORGLA03G0083400, ORGLA03G0086500, ORGLA03G0088800, ORGLA03G0092900, ORGLA03G0096000, ORGLA03G0102800, ORGLA03G0110400, ORGLA03G0117300, ORGLA03G0118400,
ORGLA03G0118600, ORGLA03G0119200, ORGLA03G0137300, ORGLA03G0140400, ORGLA03G0142800, ORGLA03G0144400, ORGLA03G0145200, ORGLA03G0146100, ORGLA03G0150000, ORGLA03G0151100, ORGLA03G0160600, ORGLA03G0164000, ORGLA03G0178900, ORGLA03G0181700, ORGLA03G0191100, ORGLA03G0193500, ORGLA03G0195700, ORGLA03G0198900, ORGLA03G0213300, ORGLA03G0216000, ORGLA03G0230000, ORGLA03G0235700, ORGLA03G0258700, ORGLA03G0267800, ORGLA03G0269700,
ORGLA03G0271200, ORGLA03G0279800, ORGLA03G0281200, ORGLA03G0281700, ORGLA03G0301500, ORGLA03G0302300, ORGLA03G0307800, ORGLA03G0310000, ORGLA03G0316300, ORGLA03G0320500, ORGLA03G0320600, ORGLA03G0321600, ORGLA03G0323000, ORGLA03G0327100, ORGLA03G0327300, ORGLA03G0334200, ORGLA03G0339500, ORGLA03G0342500, ORGLA03G0355100, ORGLA03G0356000, ORGLA03G0356300, ORGLA03G0357200, ORGLA03G0366300, ORGLA03G0370000, ORGLA03G0371200,
ORGLA03G0372400, ORGLA03G0372900, ORGLA03G0376400, ORGLA03G0379800, ORGLA03G0379900, ORGLA03G0386000, ORGLA03G0388100, ORGLA03G0388200, ORGLA03G0393500, ORGLA03G0406400, ORGLA03G0407900, ORGLA03G0416700, ORGLA04G0000100, ORGLA04G0017100, ORGLA04G0028100, ORGLA04G0030700, ORGLA04G0037200, ORGLA04G0038900, ORGLA04G0042700, ORGLA04G0048700, ORGLA04G0071900, ORGLA04G0072200, ORGLA04G0073500, ORGLA04G0074800, ORGLA04G0080900,
ORGLA04G0085400, ORGLA04G0087800, ORGLA04G0087900, ORGLA04G0106600, ORGLA04G0107000, ORGLA04G0110600, ORGLA04G0114300, ORGLA04G0115600, ORGLA04G0123600, ORGLA04G0125300, ORGLA04G0128500, ORGLA04G0131400, ORGLA04G0132200, ORGLA04G0132400, ORGLA04G0134400, ORGLA04G0134700, ORGLA04G0135800, ORGLA04G0138200, ORGLA04G0140400, ORGLA04G0142800, ORGLA04G0152900, ORGLA04G0153600, ORGLA04G0155400, ORGLA04G0159700, ORGLA04G0162400,
ORGLA04G0163300, ORGLA04G0167300, ORGLA04G0168300, ORGLA04G0171500, ORGLA04G0171800, ORGLA04G0174300, ORGLA04G0175100, ORGLA04G0179300, ORGLA04G0179900, ORGLA04G0197200, ORGLA04G0205300, ORGLA04G0212300, ORGLA04G0216900, ORGLA04G0220300, ORGLA04G0224700, ORGLA04G0232200, ORGLA04G0239800, ORGLA04G0243500, ORGLA04G0247200, ORGLA04G0247600, ORGLA04G0248900, ORGLA04G0253800, ORGLA04G0267100, ORGLA05G0011400, ORGLA05G0022300,
ORGLA05G0023900, ORGLA05G0032600, ORGLA05G0035800, ORGLA05G0041300, ORGLA05G0049700, ORGLA05G0050600, ORGLA05G0051000, ORGLA05G0054500, ORGLA05G0056500, ORGLA05G0058100, ORGLA05G0059900, ORGLA05G0067700, ORGLA05G0078000, ORGLA05G0082400, ORGLA05G0100900, ORGLA05G0114400, ORGLA05G0123500, ORGLA05G0124500, ORGLA05G0127700, ORGLA05G0139700, ORGLA05G0143600, ORGLA05G0146600, ORGLA05G0147000, ORGLA05G0160600, ORGLA05G0162000,
ORGLA05G0163500, ORGLA05G0179300, ORGLA05G0181200, ORGLA05G0184800, ORGLA05G0185300, ORGLA05G0195100, ORGLA05G0200400, ORGLA05G0201600, ORGLA05G0204600, ORGLA05G0206500, ORGLA05G0216700, ORGLA05G0216800, ORGLA05G0217000, ORGLA05G0220500, ORGLA05G0221600, ORGLA05G0232800, ORGLA05G0234200, ORGLA05G0241900, ORGLA05G0247200, ORGLA06G0003500, ORGLA06G0019400, ORGLA06G0020100, ORGLA06G0024700, ORGLA06G0029900, ORGLA06G0031400,
ORGLA06G0031600, ORGLA06G0036300, ORGLA06G0036400, ORGLA06G0037000, ORGLA06G0044000, ORGLA06G0045800, ORGLA06G0047000, ORGLA06G0049700, ORGLA06G0057100, ORGLA06G0062000, ORGLA06G0063800, ORGLA06G0064700, ORGLA06G0071500, ORGLA06G0076500, ORGLA06G0080600, ORGLA06G0081800, ORGLA06G0088000, ORGLA06G0089100, ORGLA06G0105000, ORGLA06G0107100, ORGLA06G0117000, ORGLA06G0120500, ORGLA06G0121200, ORGLA06G0122700, ORGLA06G0124800,
ORGLA06G0125400, ORGLA06G0126300, ORGLA06G0135300, ORGLA06G0153900, ORGLA06G0158100, ORGLA06G0159500, ORGLA06G0165800, ORGLA06G0171900, ORGLA06G0173400, ORGLA06G0174800, ORGLA06G0175600, ORGLA06G0194000, ORGLA06G0205400, ORGLA06G0206200, ORGLA06G0210900, ORGLA06G0213200, ORGLA06G0216400, ORGLA06G0216700, ORGLA06G0218100, ORGLA06G0221500, ORGLA06G0222500, ORGLA06G0243000, ORGLA06G0246000, ORGLA06G0258100, ORGLA06G0276700,
ORGLA06G0276900, ORGLA06G0280400, ORGLA06G0287200, ORGLA06G0290600, ORGLA06G0295800, ORGLA07G0000400, ORGLA07G0001600, ORGLA07G0011800, ORGLA07G0013300, ORGLA07G0015200, ORGLA07G0017700, ORGLA07G0037200, ORGLA07G0038800, ORGLA07G0041300, ORGLA07G0042300, ORGLA07G0054900, ORGLA07G0056600, ORGLA07G0056700, ORGLA07G0059000, ORGLA07G0060200, ORGLA07G0072000, ORGLA07G0076200, ORGLA07G0084500, ORGLA07G0084600, ORGLA07G0093900,
ORGLA07G0100400, ORGLA07G0102500, ORGLA07G0104800, ORGLA07G0105300, ORGLA07G0107700, ORGLA07G0107900, ORGLA07G0111900, ORGLA07G0124000, ORGLA07G0131300, ORGLA07G0131400, ORGLA07G0132600, ORGLA07G0138300, ORGLA07G0142100, ORGLA07G0148900, ORGLA07G0149700, ORGLA07G0152500, ORGLA07G0160500, ORGLA07G0164600, ORGLA07G0170900, ORGLA07G0175200, ORGLA07G0177500, ORGLA07G0177600, ORGLA07G0177900, ORGLA07G0179000, ORGLA07G0187000,
ORGLA07G0193500, ORGLA07G0198900, ORGLA07G0222500, ORGLA07G0236500, ORGLA07G0246200, ORGLA07G0246500, ORGLA07G0262400, ORGLA08G0006300, ORGLA08G0014100, ORGLA08G0025800, ORGLA08G0031300, ORGLA08G0031400, ORGLA08G0034400, ORGLA08G0053300, ORGLA08G0056700, ORGLA08G0058400, ORGLA08G0060900, ORGLA08G0078500, ORGLA08G0089600, ORGLA08G0093100, ORGLA08G0100800, ORGLA08G0113500, ORGLA08G0115400, ORGLA08G0115600, ORGLA08G0122600,
ORGLA08G0136600, ORGLA08G0140400, ORGLA08G0140500, ORGLA08G0140800, ORGLA08G0146900, ORGLA08G0147300, ORGLA08G0147900, ORGLA08G0150800, ORGLA08G0158200, ORGLA08G0165200, ORGLA08G0177000, ORGLA08G0179400, ORGLA08G0187800, ORGLA08G0189000, ORGLA08G0189600, ORGLA08G0192000, ORGLA08G0200200, ORGLA08G0201800, ORGLA08G0217300, ORGLA08G0222000, ORGLA08G0222700, ORGLA08G0222800, ORGLA08G0230400, ORGLA08G0232300, ORGLA08G0233900,
ORGLA09G0002300, ORGLA09G0011600, ORGLA09G0011800, ORGLA09G0013700, ORGLA09G0026300, ORGLA09G0030700, ORGLA09G0031300, ORGLA09G0037100, ORGLA09G0052900, ORGLA09G0062200, ORGLA09G0062600, ORGLA09G0065800, ORGLA09G0067800, ORGLA09G0071800, ORGLA09G0084200, ORGLA09G0087000, ORGLA09G0089500, ORGLA09G0093200, ORGLA09G0093300, ORGLA09G0094200, ORGLA09G0094800, ORGLA09G0097700, ORGLA09G0108700, ORGLA09G0110500, ORGLA09G0112200,
ORGLA09G0121100, ORGLA09G0121900, ORGLA09G0125900, ORGLA09G0127300, ORGLA09G0127800, ORGLA09G0128800, ORGLA09G0136700, ORGLA09G0140400, ORGLA09G0150200, ORGLA09G0151000, ORGLA09G0164500, ORGLA09G0175700, ORGLA09G0176400, ORGLA09G0179000, ORGLA09G0180700, ORGLA09G0180800, ORGLA09G0181400, ORGLA10G0007600, ORGLA10G0011900, ORGLA10G0018700, ORGLA10G0022300, ORGLA10G0026000, ORGLA10G0026700, ORGLA10G0027400, ORGLA10G0031000,
ORGLA10G0033600, ORGLA10G0033800, ORGLA10G0040300, ORGLA10G0042000, ORGLA10G0044100, ORGLA10G0044900, ORGLA10G0058500, ORGLA10G0063200, ORGLA10G0067100, ORGLA10G0071900, ORGLA10G0074700, ORGLA10G0080600, ORGLA10G0082100, ORGLA10G0085100, ORGLA10G0092400, ORGLA10G0095700, ORGLA10G0098600, ORGLA10G0113400, ORGLA10G0115800, ORGLA10G0117900, ORGLA10G0123700, ORGLA10G0127400, ORGLA10G0127500, ORGLA10G0132000, ORGLA10G0132200,
ORGLA10G0136600, ORGLA10G0136700, ORGLA10G0139800, ORGLA10G0141000, ORGLA10G0143000, ORGLA10G0151300, ORGLA10G0160200, ORGLA10G0162800, ORGLA10G0165300, ORGLA11G0006900, ORGLA11G0007500, ORGLA11G0010600, ORGLA11G0018200, ORGLA11G0027800, ORGLA11G0032700, ORGLA11G0034500, ORGLA11G0036100, ORGLA11G0040200, ORGLA11G0040900, ORGLA11G0041900, ORGLA11G0047900, ORGLA11G0049600, ORGLA11G0053500, ORGLA11G0057600, ORGLA11G0060100,
ORGLA11G0062500, ORGLA11G0067900, ORGLA11G0068800, ORGLA11G0071500, ORGLA11G0071700, ORGLA11G0086100, ORGLA11G0089100, ORGLA11G0090500, ORGLA11G0099300, ORGLA11G0100200, ORGLA11G0103400, ORGLA11G0105600, ORGLA11G0120500, ORGLA11G0129000, ORGLA11G0130200, ORGLA11G0145600, ORGLA11G0152800, ORGLA11G0153800, ORGLA11G0159000, ORGLA11G0159300, ORGLA11G0165400, ORGLA11G0171700, ORGLA11G0173400, ORGLA11G0175300, ORGLA11G0177100,
ORGLA11G0177300, ORGLA11G0184700, ORGLA11G0184800, ORGLA11G0209200, ORGLA11G0211200, ORGLA11G0212100, ORGLA12G0005100, ORGLA12G0013000, ORGLA12G0018300, ORGLA12G0020200, ORGLA12G0025500, ORGLA12G0028700, ORGLA12G0028800, ORGLA12G0030100, ORGLA12G0044900, ORGLA12G0047000, ORGLA12G0047100, ORGLA12G0060300, ORGLA12G0061400, ORGLA12G0062800, ORGLA12G0062900, ORGLA12G0064900, ORGLA12G0076600, ORGLA12G0084300, ORGLA12G0093500,
ORGLA12G0094600, ORGLA12G0096200, ORGLA12G0096300, ORGLA12G0113700, ORGLA12G0115500, ORGLA12G0115800, ORGLA12G0117400, ORGLA12G0120200, ORGLA12G0120500, ORGLA12G0128400, ORGLA12G0128500, ORGLA12G0128700, ORGLA12G0131100, ORGLA12G0132700, ORGLA12G0139800, ORGLA12G0139900, ORGLA12G0148800, ORGLA12G0153000, ORGLA12G0160200, ORGLA12G0161100, ORGLA12G0174000, ORGLA12G0182900, ORGLA12G0183200, ORGLA12G0189600, ORGLA12G0197100,
ORGLA12G0197200, ORGLA12G0203400, ORGLA12G0203700, PFK
